Solute transport > primary active transport > V-type ATPase complex > peripheral V1 subcomplex
Spirodela polyrhiza, MapMan bin assignment (PLAZA 5.0)

Identifier: 24.1.1.2
Parent bin: Solute transport > primary active transport > V-type ATPase complex
Child terms with annotated genes: Solute transport > primary active transport > V-type ATPase complex > peripheral V1 subcomplex > subunit A (1); Solute transport > primary active transport > V-type ATPase complex > peripheral V1 subcomplex > subunit B (2); Solute transport > primary active transport > V-type ATPase complex > peripheral V1 subcomplex > subunit C (1); Solute transport > primary active transport > V-type ATPase complex > peripheral V1 subcomplex > subunit D (1); Solute transport > primary active transport > V-type ATPase complex > peripheral V1 subcomplex > subunit E (2); Solute transport > primary active transport > V-type ATPase complex > peripheral V1 subcomplex > subunit F (1); Solute transport > primary active transport > V-type ATPase complex > peripheral V1 subcomplex > subunit G (1); Solute transport > primary active transport > V-type ATPase complex > peripheral V1 subcomplex > subunit H (1)

Solute transport > primary active transport > V-type ATPase complex > peripheral V1 subcomplex > subunit A (1):
Spipo5G0068300

Solute transport > primary active transport > V-type ATPase complex > peripheral V1 subcomplex > subunit B (2):
- Spipo10G0038600
- Spipo5G0021800

Solute transport > primary active transport > V-type ATPase complex > peripheral V1 subcomplex > subunit C (1):
- Spipo4G0060600

Solute transport > primary active transport > V-type ATPase complex > peripheral V1 subcomplex > subunit D (1):
Spipo0G0114800

Solute transport > primary active transport > V-type ATPase complex > peripheral V1 subcomplex > subunit E (2):
- Spipo3G0008200
- Spipo26G0010800

Solute transport > primary active transport > V-type ATPase complex > peripheral V1 subcomplex > subunit F (1):
- Spipo23G0038000

Solute transport > primary active transport > V-type ATPase complex > peripheral V1 subcomplex > subunit G (1):
- Spipo8G0005800

Solute transport > primary active transport > V-type ATPase complex > peripheral V1 subcomplex > subunit H (1):
Spipo31G0003300
